A KEGG organism pathway
Organism: Bartonella sp. 1-1C (Prokaryotes > Bacteria > Alphaproteobacteria > Bartonella)
Genes are placed on KEGG's reference pathway by orthology. The organism may not use every step.

Reactions
  Indole-3-acetaldehyde => Indole-3-acetate. Indole-3-acetaldehyde + NAD+ + H2O <=> Indole-3-acetate + NADH + H+ (R02678, EC 1.2.1.3). Catalysed by aldehyde dehydrogenase (NAD+): B11Cv2_001290.
  2-Oxoadipate => Glutaryl-CoA. 2-Oxoadipate + CoA + NAD+ <=> Glutaryl-CoA + CO2 + NADH + H+ (R01933, EC 1.2.1.-). Catalysed by dihydrolipoyl dehydrogenase: B11Cv2_007500, B11Cv2_012870; 2-oxoglutarate dehydrogenase E2 component (dihydrolipoamide succinyltransferase): B11Cv2_012880.
  5-Hydroxyindoleacetaldehyde => 5-Hydroxyindoleacetate. 5-Hydroxyindoleacetaldehyde + NAD+ + H2O <=> 5-Hydroxyindoleacetate + H+ + NADH (R04903, EC 1.2.1.3). Catalysed by aldehyde dehydrogenase (NAD+): B11Cv2_001290.

Name of this pathway: Tryptophan metabolism - Bartonella sp. 1-1C
KEGG pathway baro00380
Class: Metabolism > Amino acid metabolism
